# External stimuli response > pathogen > defense mechanisms > systemic acquired resistance (SAR) > pipecolic acid metabolism > pipecolate oxidase (SOX)

Organism: Solanum lycopersicum
Source: MapMan bin assignment (PLAZA 5.0)

Genes assigned to this bin (1):
- Solyc08g006430.4

Identifier: 26.9.3.1.5.4
Parent bin: External stimuli response > pathogen > defense mechanisms > systemic acquired resistance (SAR) > pipecolic acid metabolism
